PI3K events in ERBB4 signaling

Organism: Canis familiaris
Source: Reactome R-CFA-1250342

Inferred computationally, by protein orthology, from the curated human pathway; names of forms and residue numbers follow that pathway's proteins.

Parent pathway: Signaling by ERBB4

Steps in order:

(1) Binding of p85 subunit of PI3K (PIK3R1) to p-ERBB4cyt1 homodimers
Inputs: p-ERBB4cyt1 homodimers [plasma membrane] + PIK3CA:PIK3R1 [cytosol]
Outputs: PI3K:p-ERBB4cyt1 [plasma membrane]
Where:
  p-ERBB4cyt1 homodimers = any of p-ERBB4jmAcyt1, p-ERBB4jmBcyt1
  p-ERBB4jmAcyt1 = complex of 2 NRGs/EGF-like ligands:p-ERBB4cyt1
  NRGs/EGF-like ligands:p-ERBB4cyt1 = complex of NRGs/EGF-like ligands, phospho-ERBB4(26-1308) {O4'-phospho-L-tyrosine at 1056, O4'-phospho-L-tyrosine at 1188, O4'-phospho-L-tyrosine at 1242}
  NRGs/EGF-like ligands = any of EGF-like growth factors, NRG1/2/3/4
  EGF-like growth factors = any of BTC(32-111), EREG(63-108), HBEGF(63-148)
  NRG1/2/3/4 = any of NRG1, NRG2, NRG3
  p-ERBB4jmBcyt1 = complex of 2 NRGs/EGF-like ligands:P-ERBB4jmBcyt1
  NRGs/EGF-like ligands:P-ERBB4jmBcyt1 = complex of NRGs/EGF-like ligands, phospho-ERBB4(26-1298) {O4'-phospho-L-tyrosine at 1046, O4'-phospho-L-tyrosine at 1178, O4'-phospho-L-tyrosine at 1232}
  PIK3CA:PIK3R1 = complex of PIK3CA, PIK3R1
  PI3K:p-ERBB4cyt1 = complex of p-ERBB4cyt1 homodimers, PIK3CA:PIK3R1
PMID: 8617750, 18721752, 10722704
Follows, from another pathway: Trans-autophosphorylation of ERBB4 homodimers (in Signaling by ERBB4)
Followed by: step 2
Leads on, in another pathway, to: PI3K phosphorylates PIP2 to PIP3 (in PI3K/AKT Signaling)

(2) Conversion of PIP2 into PIP3 by PI3K bound to p-ERBB4cyt1 homodimers
Inputs: ATP [cytosol] + PIP2 [plasma membrane]
Outputs: PIP3 [plasma membrane] + ADP [cytosol]
Enzyme or catalyst: PI3K:p-ERBB4cyt1 [plasma membrane], 1-phosphatidylinositol-4,5-bisphosphate 3-kinase activity (EC 2.7.1.153)
Where:
  PIP2 = 1-phosphatidyl-1D-myo-inositol 4,5-bisphosphate(5-)
  PIP3 = 1-phosphatidyl-1D-myo-inositol 3,4,5-trisphosphate(7-)
PMID: 10722704

Members (9): BTC, ERBB4, EREG, HBEGF, NRG1, NRG2, NRG3, PIK3CA, PIK3R1